Phospholipid metabolism in Ramlibacter agri

Class: Lipid metabolism. Proteins placed by automatic annotation (unreviewed entries).

Member: acyl phosphate:glycerol-3-phosphate acyltransferase (EC 2.3.1.275). Genes: plsY (HHL11_13125, A0A848H5Y8)
  an acyl phosphate + sn-glycerol 3-phosphate = a 1-acyl-sn-glycero-3-phosphate + phosphate [RHEA:34075]
Member: phosphate acyltransferase (EC 2.3.1.274). Genes: plsX (HHL11_24400, A0A848HBM9)
  a fatty acyl-[ACP] + phosphate = an acyl phosphate + holo-[ACP] [RHEA:42292]
